MapMan bin: Coenzyme metabolism > molybdenum cofactor biosynthesis > modification > molybdopterin sulfurase (ABA3)
Species: Calamus simplicifolius
Database: MapMan bin assignment (PLAZA 5.0)
Identifier: 7.1.4.1
Parent bin: Coenzyme metabolism > molybdenum cofactor biosynthesis > modification

Genes assigned to this bin (2):
- CALSI_Maker00026755
- CALSI_Maker00040147
